LPS lipid A biosynthesis in Corynebacterium imitans

Class: Bacterial outer membrane biogenesis. Proteins placed by automatic annotation (unreviewed entries).

Member: UDP-N-acetylglucosamine diphosphorylase (EC 2.7.7.23); glucosamine-1-phosphate N-acetyltransferase (EC 2.3.1.157). Genes: glmU (CIMIT_03870, A0A076NFC6)
  N-acetyl-alpha-D-glucosamine 1-phosphate + UTP + H(+) = UDP-N-acetyl-alpha-D-glucosamine + diphosphate [RHEA:13509]
  alpha-D-glucosamine 1-phosphate + acetyl-CoA = N-acetyl-alpha-D-glucosamine 1-phosphate + CoA + H(+) [RHEA:13725]
